Isopentenyl diphosphate biosynthesis via DXP pathway in Leucobacter viscericola

Class: Isoprenoid biosynthesis. Proteins placed by automatic annotation (unreviewed entries).

Sub-pathway: isopentenyl diphosphate from 1-deoxy-D-xylulose 5-phosphate
Step 1 of 6: 1-deoxy-D-xylulose-5-phosphate reductoisomerase (EC 1.1.1.267). Genes: dxr (G7068_05715, A0A6G7XE75)
  2-C-methyl-D-erythritol 4-phosphate + NADP(+) = 1-deoxy-D-xylulose 5-phosphate + NADPH + H(+) [RHEA:13717]
Step 2 of 6: 2-C-methyl-D-erythritol 4-phosphate cytidylyltransferase (EC 2.7.7.60). Genes: ispD (G7068_12845, A0A6G7XHE6)
  2-C-methyl-D-erythritol 4-phosphate + CTP + H(+) = 4-CDP-2-C-methyl-D-erythritol + diphosphate [RHEA:13429]
Step 3 of 6: 4-(cytidine 5'-diphospho)-2-C-methyl-D-erythritol kinase (EC 2.7.1.148). Genes: ispE (G7068_05240, A0A6G7XE53)
  4-CDP-2-C-methyl-D-erythritol + ATP = 4-CDP-2-C-methyl-D-erythritol 2-phosphate + ADP + H(+) [RHEA:18437]
Step 4 of 6: 2-C-methyl-D-erythritol 2,4-cyclodiphosphate synthase (EC 4.6.1.12). Genes: ispF (G7068_12840, A0A6G7XH97)
  4-CDP-2-C-methyl-D-erythritol 2-phosphate = 2-C-methyl-D-erythritol 2,4-cyclic diphosphate + CMP [RHEA:23864]
Step 5 of 6: (E)-4-hydroxy-3-methylbut-2-enyl-diphosphate synthase (flavodoxin) (EC 1.17.7.3). Genes: ispG (G7068_05695, A0A6G7XK22)
  (2E)-4-hydroxy-3-methylbut-2-enyl diphosphate + oxidized [flavodoxin] + H2O + 2 H(+) = 2-C-methyl-D-erythritol 2,4-cyclic diphosphate + reduced [flavodoxin] [RHEA:43604]
Step 6 of 6: 4-hydroxy-3-methylbut-2-enyl diphosphate reductase (EC 1.17.7.4). Genes: ispH (G7068_06035, A0A6G7XJE3)
  isopentenyl diphosphate + 2 oxidized [2Fe-2S]-[ferredoxin] + H2O = (2E)-4-hydroxy-3-methylbut-2-enyl diphosphate + 2 reduced [2Fe-2S]-[ferredoxin] + 2 H(+) [RHEA:24488]
  dimethylallyl diphosphate + 2 oxidized [2Fe-2S]-[ferredoxin] + H2O = (2E)-4-hydroxy-3-methylbut-2-enyl diphosphate + 2 reduced [2Fe-2S]-[ferredoxin] + 2 H(+) [RHEA:24825]
